Organism: Alloscardovia theropitheci. Proteins placed by automatic annotation (unreviewed entries).

Sub-pathway: L-tryptophan from chorismate
Step 5 of 5: tryptophan synthase (EC 4.2.1.20). Genes: trpB (EJ419_00090, A0A4R0QZ57)
  (1S,2R)-1-C-(indol-3-yl)glycerol 3-phosphate + L-serine = D-glyceraldehyde 3-phosphate + L-tryptophan + H2O [RHEA:10532]

Pathway: L-tryptophan biosynthesis (amino-acid biosynthesis) in Alloscardovia theropitheci.
